Pyridoxal 5'-phosphate salvage in Leptospira neocaledonica

Class: Cofactor metabolism. Proteins placed by automatic annotation (unreviewed entries).

Sub-pathway: pyridoxal 5'-phosphate from pyridoxine 5'-phosphate
Step 1 of 1: pyridoxal 5'-phosphate synthase (EC 1.4.3.5). Genes: pdxH (CH365_11855, A0A2M9ZXP8)
  pyridoxine 5'-phosphate + O2 = pyridoxal 5'-phosphate + H2O2 [RHEA:15149]
  pyridoxamine 5'-phosphate + O2 + H2O = pyridoxal 5'-phosphate + H2O2 + NH4(+) [RHEA:15817]
